A KEGG organism pathway
Organism: Dryobates pubescens (Downy woodpecker) (Eukaryotes > Animals > Birds > other Telluraves)
Projected from a reference pathway through KEGG orthologs, so not all of it need apply to this organism.

## Interactions and regulation (reference wiring, genes placed by orthology)
  TRIM25 activates RIGI by ubiquitination.
  RIGI activates MAVS.
  MAVS binds TRAF3, TRADD, TRAF2 and TRAF6.
  TRADD binds TRAF3, TANK and the complex of FADD + RIPK1.
  TRAF3 binds TANK.
  TRAF2 activates MAP3K7.
  MAP3K7 indirectly activates NFKB1 and MAPK12 group (MAPK12, MAPK11, MAPK14, MAPK13).
  NFKB1 induces expression of 104305721 [IFNA], 104297121 [IL8]/104297139 [IL8] and IL12A/IL12B.
  TRAF6 activates MAP3K1.
  MAP3K1 indirectly activates NFKB1, MAPK8/MAPK9/104309327 [JNK] and MAPK12 group.
  CYLD/104299404 [CYLD] inhibits RIGI.
  RNF125 inhibits RIGI by ubiquitination.
  ATG5 binds RIGI and MAVS.
  STING1 binds MAVS.
  SIKE1 inhibits IKBKE.
  DDX3X binds TBK1.
  DHX58 inhibits RIGI.
  DHX58 activates IFIH1.
  IFIH1 activates MAVS.
  TKFC inhibits IFIH1.
  RNF125 inhibits IFIH1 by ubiquitination.
  ZNFX1 activates MAVS.
  NLRX1 inhibits MAVS.
  FADD activates the complex of CASP8/104296667 [CASP8] + CASP10.
  The complex of CASP8/104296667 [CASP8] + CASP10 indirectly activates the complex of CHUK + IKBKB.
  IKBKB phosphorylates NFKBIA.
  NFKBIA dissociates from NFKB1.

## Genes
  RIGI (104300081): probable ATP-dependent RNA helicase DDX58 [K12646; EC 5.6.2.6]
  IFIH1 (104300872): interferon-induced helicase C domain-containing protein 1 [K12647; EC 5.6.2.6]
  ZNFX1 (104301416): NFX1-type zinc finger-containing protein 1 [K27391]
  MAVS (104306819): mitochondrial antiviral-signaling protein [K12648]
  DHX58 (104309587): LOW QUALITY PROTEIN: probable ATP-dependent RNA helicase DHX58 [K12649; EC 5.6.2.6]
  TRAF3 (104304250): TNF receptor-associated factor 3 isoform X1 [K03174]
  TANK (104309722): TRAF family member-associated NF-kappa-B activator [K12650]
  AZI2 (104298275): 5-azacytidine-induced protein 2 [K12651]
  TBK1 (104305210): serine/threonine-protein kinase TBK1 [K05410; EC 2.7.11.10]
  IKBKE (104297260): inhibitor of nuclear factor kappa-B kinase subunit epsilon [K07211; EC 2.7.11.10]
  104305721: interferon tau-like [K05414]
  TRADD (104299009): tumor necrosis factor receptor type 1-associated DEATH domain protein [K03171]
  FADD (104297557): FAS-associated death domain protein [K02373]
  RIPK1 (104303200): receptor-interacting serine/threonine-protein kinase 1 [K02861; EC 2.7.11.1]
  CASP8 (104296653): caspase-8 [K04398; EC 3.4.22.61]
  104296667: caspase-8-like [K04398; EC 3.4.22.61]
  CASP10 (104296668): caspase-10 [K04400; EC 3.4.22.63]
  CHUK (104302590): inhibitor of nuclear factor kappa-B kinase subunit alpha [K04467; EC 2.7.11.10]
  IKBKB (104301261): inhibitor of nuclear factor kappa-B kinase subunit beta [K07209; EC 2.7.11.10]
  NFKBIA (104302476): NF-kappa-B inhibitor alpha [K04734]
  NFKB1 (104307765): nuclear factor NF-kappa-B p105 subunit [K02580]
  TRAF2 (104300175): TNF receptor-associated factor 2 [K03173; EC 2.3.2.27]
  MAP3K7 (104297616): mitogen-activated protein kinase kinase kinase 7 isoform X1 [K04427; EC 2.7.11.25]
  TRAF6 (104304786): LOW QUALITY PROTEIN: TNF receptor-associated factor 6 [K03175; EC 2.3.2.27]
  MAP3K1 (104306360): mitogen-activated protein kinase kinase kinase 1 [K04416; EC 2.7.11.25]
  MAPK8 (104297715): mitogen-activated protein kinase 8 isoform X1 [K04440; EC 2.7.11.24]
  104309327: mitogen-activated protein kinase 10-like [K04440; EC 2.7.11.24]
  MAPK9 (104309863): mitogen-activated protein kinase 9 isoform X1 [K04440; EC 2.7.11.24]
  MAPK12 (104297424): mitogen-activated protein kinase 12 [K04441; EC 2.7.11.24]
  MAPK11 (104297425): mitogen-activated protein kinase 11 [K04441; EC 2.7.11.24]
  MAPK14 (104302149): mitogen-activated protein kinase 14 isoform X1 [K04441; EC 2.7.11.24]
  MAPK13 (104302150): mitogen-activated protein kinase 13 [K04441; EC 2.7.11.24]
  104297121: interleukin-8 [K10030]
  104297139: interleukin-8-like [K10030]
  IL12A (104301678): interleukin-12 subunit alpha [K05406]
  IL12B (104304030): interleukin-12 subunit beta [K05425]
  TRIM25 (104310128): E3 ubiquitin/ISG15 ligase TRIM25 [K10652; EC 2.3.2.27]
  104299404: ubiquitin carboxyl-terminal hydrolase CYLD-like [K08601; EC 3.4.19.12]
  CYLD (104303146): LOW QUALITY PROTEIN: ubiquitin carboxyl-terminal hydrolase CYLD [K08601; EC 3.4.19.12]
  RNF125 (104309118): E3 ubiquitin-protein ligase RNF125 [K12170; EC 2.3.2.27]
  ATG5 (104296598): autophagy protein 5 [K08339]
  NLRX1 (104300866): NLR family member X1 [K12653]
  STING1 (104298349): stimulator of interferon genes protein [K12654]
  SIKE1 (104296306): suppressor of IKBKE 1 [K12656]
  DDX3X (104303608): ATP-dependent RNA helicase DDX3X isoform X1 [K11594; EC 5.6.2.7]
  TKFC (104299788): bifunctional ATP-dependent dihydroxyacetone kinase/FAD-AMP lyase (cyclizing) [K00863; EC 2.7.1.28, 2.7.1.29, 4.6.1.15]

This pathway is RIG-I-like receptor signaling pathway - Dryobates pubescens (Downy woodpecker).
KEGG pathway dpub04622
Class: Organismal Systems > Immune system
